Peptidoglycan recycling in Allocoleopsis franciscana PCC 7113

Class: Cell wall biogenesis. Proteins placed by automatic annotation (unreviewed entries).

Member: anhydro-N-acetylmuramic acid kinase (EC 2.7.1.170). Genes: anmK (Mic7113_5931, K9WP24)
  1,6-anhydro-N-acetyl-beta-muramate + ATP + H2O = N-acetyl-D-muramate 6-phosphate + ADP + H(+) [RHEA:24952]
